Organism: Niabella drilacis. Proteins placed by automatic annotation (unreviewed entries).

Sub-pathway: N(2)-acetyl-L-ornithine from L-glutamate
Step 2 of 4: acetylglutamate kinase (EC 2.7.2.8). Genes: argB (SAMN04487894_10365, A0A1G6MWE4)
  N-acetyl-L-glutamate + ATP = N-acetyl-L-glutamyl 5-phosphate + ADP [RHEA:14629]
Step 3 of 4: N-acetyl-gamma-glutamyl-phosphate reductase (EC 1.2.1.38). Genes: argC (SAMN04487894_1252, A0A1G7ASG6)
  N-acetyl-L-glutamate 5-semialdehyde + phosphate + NADP(+) = N-acetyl-L-glutamyl 5-phosphate + NADPH + H(+) [RHEA:21588]

Sub-pathway: carbamoyl phosphate from bicarbonate
Step 1 of 1: carbamoyl-phosphate synthase (glutamine-hydrolyzing) (EC 6.3.5.5). Genes: carA (SAMN04487894_11831, A0A1G6ZG10)
  hydrogencarbonate + L-glutamine + 2 ATP + H2O = carbamoyl phosphate + L-glutamate + 2 ADP + phosphate + 2 H(+) [RHEA:18633]
  L-glutamine + H2O = L-glutamate + NH4(+) [RHEA:15889]

Sub-pathway: L-arginine from L-ornithine and carbamoyl phosphate
Step 3 of 3: argininosuccinate lyase (EC 4.3.2.1). Genes: argH (SAMN04487894_10362, A0A1G6MVV1)
  2-(N(omega)-L-arginino)succinate = fumarate + L-arginine [RHEA:24020]

Not placed at a step:
Member: N-succinylornithine carbamoyltransferase (EC 2.1.3.11). Genes: argF' (SAMN04487894_10367, A0A1G6MWH3)
  N(2)-succinyl-L-ornithine + carbamoyl phosphate = N(2)-succinyl-L-citrulline + phosphate + H(+) [RHEA:25884]
Other members. Genes: SAMN04487894_1254 (A0A1G7ATE3)

Pathway: L-arginine biosynthesis (amino-acid biosynthesis) in Niabella drilacis.
